# Naphthalene degradation - Leptospira milleri
KEGG pathway lmil00626
Organism: Leptospira milleri (Prokaryotes > Bacteria > Spirochaetota > Leptospira)
Derived from the reference map by orthology, which does not show that the pathway is active here.
Only part of this genome's gene assignments is listed here.
Class: Metabolism > Xenobiotics biodegradation and metabolism

Reactions
* 1-Hydroxymethylnaphthalene => 1-Naphthaldehyde. 1-Hydroxymethylnaphthalene + NAD+ <=> 1-Naphthaldehyde + NADH + H+ (R06917, EC 1.1.1.1). Catalysed by alcohol dehydrogenase, propanol-preferring: AB3N58_15265.
* (2-Naphthyl)methanol => 2-Naphthaldehyde. (2-Naphthyl)methanol + NAD+ <=> 2-Naphthaldehyde + NADH + H+ (R06927, EC 1.1.1.1). Catalysed by alcohol dehydrogenase, propanol-preferring: AB3N58_15265.
